Organism: Pelistega indica. Proteins placed by automatic annotation (unreviewed entries).

Sub-pathway: thiamine phosphate from 4-amino-2-methyl-5-diphosphomethylpyrimidine and 4-methyl-5-(2-phosphoethyl)-thiazole
Step 1 of 1: thiamine phosphate synthase (EC 2.5.1.3). Genes: thiE (V757_05905, V8G6Y7)
  4-methyl-5-(2-phosphooxyethyl)-thiazole + 4-amino-2-methyl-5-(diphosphooxymethyl)pyrimidine + H(+) = thiamine phosphate + diphosphate [RHEA:22328]
  2-(2-carboxy-4-methylthiazol-5-yl)ethyl phosphate + 4-amino-2-methyl-5-(diphosphooxymethyl)pyrimidine + 2 H(+) = thiamine phosphate + CO2 + diphosphate [RHEA:47848]
  2-[(2R,5Z)-2-carboxy-4-methylthiazol-5(2H)-ylidene]ethyl phosphate + 4-amino-2-methyl-5-(diphosphooxymethyl)pyrimidine + 2 H(+) = thiamine phosphate + CO2 + diphosphate [RHEA:47844]

Sub-pathway: thiamine diphosphate from thiamine phosphate
Step 1 of 1: thiamine-phosphate kinase (EC 2.7.4.16). Genes: thiL (V757_04525, V8G759)
  thiamine phosphate + ATP = thiamine diphosphate + ADP [RHEA:15913]

Not placed at a step:
Member: phosphomethylpyrimidine synthase (EC 4.1.99.17). Genes: thiC (V757_10645, V8FW73)
  5-amino-1-(5-phospho-beta-D-ribosyl)imidazole + S-adenosyl-L-methionine = 4-amino-2-methyl-5-(phosphooxymethyl)pyrimidine + CO + 5'-deoxyadenosine + formate + L-methionine + 3 H(+) [RHEA:24840]
Member: thiazole synthase (EC 2.8.1.10). Genes: thiG (V757_04720, V8G883)
  [ThiS sulfur-carrier protein]-C-terminal-Gly-aminoethanethioate + 2-iminoacetate + 1-deoxy-D-xylulose 5-phosphate = [ThiS sulfur-carrier protein]-C-terminal Gly-Gly + 2-[(2R,5Z)-2-carboxy-4-methylthiazol-5(2H)-ylidene]ethyl phosphate + 2 H2O + H(+) [RHEA:26297]
Member: aminopyrimidine aminohydrolase (EC 3.5.99.2). Genes: V757_02400 (V8G891)
  4-amino-5-aminomethyl-2-methylpyrimidine + H2O = 4-amino-5-hydroxymethyl-2-methylpyrimidine + NH4(+) [RHEA:31799]
  thiamine + H2O = 5-(2-hydroxyethyl)-4-methylthiazole + 4-amino-5-hydroxymethyl-2-methylpyrimidine + H(+) [RHEA:17509]
Other members. Genes: V757_10305 (V8FXA0), V757_05900 (V8G7U7)

Pathway: thiamine diphosphate biosynthesis (cofactor biosynthesis) in Pelistega indica.
